Thiamine diphosphate biosynthesis in Listeria kieliensis

Class: Cofactor biosynthesis. Proteins placed by automatic annotation (unreviewed entries).

Sub-pathway: 4-methyl-5-(2-phosphoethyl)-thiazole from 5-(2-hydroxyethyl)-4-methylthiazole
Step 1 of 1: hydroxyethylthiazole kinase (EC 2.7.1.50). Genes: thiM (UR08_10065, A0A3D8TQU6)
  5-(2-hydroxyethyl)-4-methylthiazole + ATP = 4-methyl-5-(2-phosphooxyethyl)-thiazole + ADP + H(+) [RHEA:24212]

Sub-pathway: thiamine phosphate from 4-amino-2-methyl-5-diphosphomethylpyrimidine and 4-methyl-5-(2-phosphoethyl)-thiazole
Step 1 of 1: thiamine phosphate synthase (EC 2.5.1.3). Genes: thiE (UR08_10055, A0A3D8TTV1)
  4-methyl-5-(2-phosphooxyethyl)-thiazole + 4-amino-2-methyl-5-(diphosphooxymethyl)pyrimidine + H(+) = thiamine phosphate + diphosphate [RHEA:22328]
  2-[(2R,5Z)-2-carboxy-4-methylthiazol-5(2H)-ylidene]ethyl phosphate + 4-amino-2-methyl-5-(diphosphooxymethyl)pyrimidine + 2 H(+) = thiamine phosphate + CO2 + diphosphate [RHEA:47844]
  2-(2-carboxy-4-methylthiazol-5-yl)ethyl phosphate + 4-amino-2-methyl-5-(diphosphooxymethyl)pyrimidine + 2 H(+) = thiamine phosphate + CO2 + diphosphate [RHEA:47848]

Not placed at a step:
Member: tRNA uracil 4-sulfurtransferase (EC 2.8.1.4). Genes: thiI (UR08_04480, A0A3D8TVE3)
  [ThiI sulfur-carrier protein]-S-sulfanyl-L-cysteine + a uridine in tRNA + 2 reduced [2Fe-2S]-[ferredoxin] + ATP + H(+) = [ThiI sulfur-carrier protein]-L-cysteine + a 4-thiouridine in tRNA + 2 oxidized [2Fe-2S]-[ferredoxin] + AMP + diphosphate [RHEA:24176]
  [ThiS sulfur-carrier protein]-C-terminal Gly-Gly-AMP + S-sulfanyl-L-cysteinyl-[cysteine desulfurase] + AH2 = [ThiS sulfur-carrier protein]-C-terminal-Gly-aminoethanethioate + L-cysteinyl-[cysteine desulfurase] + A + AMP + 2 H(+) [RHEA:43340]
Member: aminopyrimidine aminohydrolase (EC 3.5.99.2). Genes: UR08_10070 (A0A3D8TS62)
  4-amino-5-aminomethyl-2-methylpyrimidine + H2O = 4-amino-5-hydroxymethyl-2-methylpyrimidine + NH4(+) [RHEA:31799]
  thiamine + H2O = 5-(2-hydroxyethyl)-4-methylthiazole + 4-amino-5-hydroxymethyl-2-methylpyrimidine + H(+) [RHEA:17509]
